Vesicle trafficking > post-Golgi trafficking > vesicle tethering > Golgin-mediated tethering > golgin (GC6)
Olea europaea, MapMan bin assignment (PLAZA 5.0)

Identifier: 22.3.4.10.7
Parent bin: Vesicle trafficking > post-Golgi trafficking > vesicle tethering > Golgin-mediated tethering

Genes assigned to this bin (2):
- Oeu042349.1
- Oeu059564.1
